Organism: Thalassolituus oleivorans MIL-1. Proteins placed by automatic annotation (unreviewed entries).

Sub-pathway: D-glycero-alpha-D-manno-heptose 7-phosphate and D-glycero-beta-D-manno-heptose 7-phosphate from sedoheptulose 7-phosphate
Step 1 of 1: D-sedoheptulose-7-phosphate isomerase (EC 5.3.1.28). Genes: gmhA (TOL_0840, M5DQ30), gmhA (TOL_2193, M5DT59)
  2 D-sedoheptulose 7-phosphate = D-glycero-alpha-D-manno-heptose 7-phosphate + D-glycero-beta-D-manno-heptose 7-phosphate [RHEA:27489]

Pathway: D-glycero-D-manno-heptose 7-phosphate biosynthesis (carbohydrate biosynthesis) in Thalassolituus oleivorans MIL-1.
